# Fructose and mannose metabolism - Terriglobus saanensis
KEGG pathway tsa00051
Organism: Terriglobus saanensis (Prokaryotes > Bacteria > Acidobacteriota > Terriglobus)
Derived from the reference map by orthology, which does not show that the pathway is active here.
Class: Metabolism > Carbohydrate metabolism

GDP-D-Rha biosynthesis, GDP-Man => GDP-D-Rha (module M01018, complete in this genome)
1) GDP-mannose => GDP-4-dehydro-6-deoxy-D-mannose. GDP-mannose <=> GDP-4-dehydro-6-deoxy-D-mannose + H2O (R00888, EC 4.2.1.47). Catalysed by GDPmannose 4,6-dehydratase: AciPR4_0478, AciPR4_4268.
2) GDP-4-dehydro-6-deoxy-D-mannose <=> GDP-6-deoxy-D-mannose. GDP-6-deoxy-D-mannose + NAD+ <=> GDP-4-dehydro-6-deoxy-D-mannose + NADH + H+ (R03397, EC 1.1.1.281). Catalysed by GDP-4-dehydro-6-deoxy-D-mannose reductase: AciPR4_1238. Alternatively: GDP-6-deoxy-D-mannose + NADP+ <=> GDP-4-dehydro-6-deoxy-D-mannose + NADPH + H+ (R03399, EC 1.1.1.281). Catalysed by GDP-4-dehydro-6-deoxy-D-mannose reductase: AciPR4_1238.

GDP-Man biosynthesis, Fru-6P => GDP-Man (module M01000, partly present)
1) D-Fructose 6-phosphate <=> D-Mannose 6-phosphate. D-Mannose 6-phosphate <=> D-Fructose 6-phosphate (R00772, EC 5.3.1.8). Catalysed by mannose-6-phosphate isomerase: AciPR4_2159.
2) D-Mannose 6-phosphate <=> D-Mannose 1-phosphate. Reaction R01818. No gene is listed for this step.
3) D-Mannose 1-phosphate => GDP-mannose. GTP + D-Mannose 1-phosphate <=> Diphosphate + GDP-mannose (R00885, EC 2.7.7.13). Catalysed by mannose-1-phosphate guanylyltransferase: AciPR4_2708.

Further reactions
* GDP-4-dehydro-6-deoxy-D-mannose => GDP-L-fucose. GDP-L-fucose + NADP+ <=> GDP-4-dehydro-6-deoxy-D-mannose + NADPH + H+ (R05692, EC 1.1.1.271). Catalysed by GDP-L-fucose synthase: AciPR4_0479.
* D-Fructose => D-Fructose 6-phosphate. ATP + D-Fructose <=> ADP + D-Fructose 6-phosphate (R00760, EC 2.7.1.4). Catalysed by fructokinase: AciPR4_1334, AciPR4_2300.
* D-Fructose 1,6-bisphosphate => D-Fructose 6-phosphate. D-Fructose 1,6-bisphosphate + H2O <=> D-Fructose 6-phosphate + Orthophosphate (R00762, EC 3.1.3.11). Catalysed by fructose-1,6-bisphosphatase I: AciPR4_0559.
* D-Glyceraldehyde 3-phosphate <=> Glycerone phosphate (R01015, EC 5.3.1.1). Catalysed by triosephosphate isomerase (TIM): AciPR4_1348.
* (Alginate)n <=> Oligouronide with 4-deoxy-alpha-L-erythro-hex-4-enopyranuronosyl group (R03706, EC 4.2.2.3). Catalysed by poly(beta-D-mannuronate) lyase: AciPR4_0261, AciPR4_0788.
* L-Rhamnose <=> L-Rhamnulose (R02437, EC 5.3.1.14). Catalysed by L-rhamnose isomerase / sugar isomerase: AciPR4_1467.
* L-Rhamnulose => L-Rhamnulose 1-phosphate. ATP + L-Rhamnulose <=> ADP + L-Rhamnulose 1-phosphate (R03014, EC 2.7.1.5). Catalysed by rhamnulokinase: AciPR4_1470.
* D-Sorbitol <=> D-Fructose. D-Sorbitol + NAD+ <=> D-Fructose + NADH + H+ (R00875, EC 1.1.1.14). Catalysed by L-iditol 2-dehydrogenase: AciPR4_1062, AciPR4_1854, AciPR4_1985.
* alpha-D-Glucose <=> D-Fructose (R00878, EC 5.3.1.5). Catalysed by xylose isomerase: AciPR4_2780.
* D-Sorbitol => alpha-D-Glucose. D-Sorbitol + Oxygen <=> alpha-D-Glucose + Hydrogen peroxide (R11620, EC 1.1.3.41). Catalysed by alditol oxidase: AciPR4_3451.
* D-Allose 6-phosphate <=> D-Allulose 6-phosphate (R09030, EC 5.3.1.6). Catalysed by ribose 5-phosphate isomerase B: AciPR4_0511.
* L-Fucono-1,5-lactone => L-Fuconate. L-Fucono-1,5-lactone + H2O <=> L-Fuconate (R10689, EC 3.1.1.120). Catalysed by L-fucono-1,5-lactonase: AciPR4_1051, AciPR4_2237, AciPR4_2654.
* L-Fuconate => 2-Dehydro-3-deoxy-L-fuconate. L-Fuconate <=> 2-Dehydro-3-deoxy-L-fuconate + H2O (R03688, EC 4.2.1.68). Catalysed by L-fuconate dehydratase: AciPR4_2122.
* beta-L-Fucopyranose => L-Fucono-1,5-lactone. beta-L-Fucopyranose + NADP+ <=> L-Fucono-1,5-lactone + NADPH + H+ (R13105, EC 1.1.1.435). Catalysed by L-fucose dehydrogenase: AciPR4_1795.
* D-Mannitol 1-phosphate <=> Mannitol. D-Mannitol 1-phosphate + H2O <=> Mannitol + Orthophosphate (R02167, EC 3.1.3.22). Catalysed by mannitol-1-/sugar-/sorbitol-6-phosphatase: AciPR4_0702.

Other genes on the map
* AciPR4_0805: protein of unknown function DUF718 [K29028; EC 5.1.3.29]
* AciPR4_2655: protein of unknown function DUF718 [K29028; EC 5.1.3.29]

Modules complete in this genome
* GDP-L-Fuc biosynthesis, GDP-Man => GDP-L-Fuc (M01016)
* GDP-D-Rha biosynthesis, GDP-Man => GDP-D-Rha (M01018)
